A KEGG organism pathway
Organism: Yersinia rohdei (Prokaryotes > Bacteria > Enterobacteria > Yersinia)
The steps and any description are KEGG's general ones. This genome's genes are matched to them by orthology.

Reactions
* trans-3-Chloro-2-propene-1-ol => trans-3-Chloroallyl aldehyde. trans-3-Chloro-2-propene-1-ol + NAD+ <=> trans-3-Chloroallyl aldehyde + NADH + H+ (R05233, EC 1.1.1.1). Catalysed by S-(hydroxymethyl)glutathione dehydrogenase / alcohol dehydrogenase: CH64_4; acetaldehyde dehydrogenase / alcohol dehydrogenase: CH64_473.
* cis-3-Chloro-2-propene-1-ol => cis-3-Chloroallyl aldehyde. cis-3-Chloro-2-propene-1-ol + NAD+ <=> cis-3-Chloroallyl aldehyde + NADH + H+ (R05234, EC 1.1.1.1). Catalysed by S-(hydroxymethyl)glutathione dehydrogenase / alcohol dehydrogenase: CH64_4; acetaldehyde dehydrogenase / alcohol dehydrogenase: CH64_473.

This pathway is Chloroalkane and chloroalkene degradation - Yersinia rohdei.
KEGG pathway yro00625
Class: Metabolism > Xenobiotics biodegradation and metabolism
